Organism: Lichenibacterium ramalinae. Proteins placed by automatic annotation (unreviewed entries).

Sub-pathway: (S)-allantoin from urate
Step 1 of 3: factor independent urate hydroxylase (EC 1.7.3.3). Genes: pucL (D3272_03985, A0A4V1RJ64)
  urate + O2 + H2O = 5-hydroxyisourate + H2O2 [RHEA:21368]

Not placed at a step:
Other members. Genes: puuE (D3272_05945, A0A4Q2REF4)

Pathway: urate degradation (purine metabolism) in Lichenibacterium ramalinae.
